# Photosynthesis > photophosphorylation > photosystem II > PS-II complex > oxygen-evolving center (OEC) extrinsic components > component OEC23/PsbP

Organism: Capsicum annuum
Source: MapMan bin assignment (PLAZA 5.0)

Genes assigned to this bin (2):
- CAN.G212.2
- CAN.G488.26

Identifier: 1.1.1.2.2.2
Parent bin: Photosynthesis > photophosphorylation > photosystem II > PS-II complex > oxygen-evolving center (OEC) extrinsic components
